Cell cycle organisation > cytokinesis > cell-plate formation > phragmoplastin-interacting factor (PHIP1)
Acer truncatum, MapMan bin assignment (PLAZA 5.0)

Identifier: 13.4.2.7
Parent bin: Cell cycle organisation > cytokinesis > cell-plate formation

Genes assigned to this bin (1):
- Atru.chr12.522
